AGORA2 Acinetobacter pittii IEC338SC: Lysine metabolism
Organism: Acinetobacter pittii IEC338SC
10 reactions and 6 genes.

reaction | equation | compartment | EC | gene rule | PMID
N-acetyl-L,L-diaminopimelate deacetylase | H2O + N6-Acetyl-LL-2,6-diaminoheptanedioate <-> LL-2,6-Diaminoheptanedioate + Acetate | cytosol | 3.5.1.47 | Acinetobacter_pittii_IEC338SC__.RAST.CDS.3334 | -
diaminopimelate epimerase | LL-2,6-Diaminoheptanedioate <-> meso-2,6-Diaminoheptanedioate | cytosol | 5.1.1.7 | Acinetobacter_pittii_IEC338SC__.RAST.CDS.3375 | -
diaminopimelate decarboxylase | meso-2,6-Diaminoheptanedioate + H+ -> CO2 + L-lysine | cytosol | 4.1.1.20 | Acinetobacter_pittii_IEC338SC__.RAST.CDS.3376 | -
Lysine 2,3-aminomutase (EC 5.4.3.2) | L-lysine <-> (3S)-3,6-Diaminohexanoate | cytosol | 5.4.3.2 | Acinetobacter_pittii_IEC338SC__.RAST.CDS.3143 | -
dihydrodipicolinate synthase | L-Aspartate 4-semialdehyde + Pyruvate -> 2,3-Dihydrodipicolinate + 2 H2O + H+ | cytosol | 4.3.3.7 | - | -
Dihydrodipicolinate reductase (NADPH), reversible | 2,3-Dihydrodipicolinate + H+ + NADPH <-> NADP+ + 2,3,4,5-Tetrahydrodipicolinate | cytosol | 1.3.1.26 | - | -
2,3,4,5-Tetrahydrodipicolinate conversion to L-2-Amino-6-oxopimelate (spontaneous) | H2O + H+ + 2,3,4,5-Tetrahydrodipicolinate -> L-2-Amino-6-oxopimelate | cytosol | - | - | -
L-2-Amino-6-oxopimelate conversion to 2,3,4,5-Tetrahydrodipicolinate (spontaneous) | L-2-Amino-6-oxopimelate -> H2O + H+ + 2,3,4,5-Tetrahydrodipicolinate | cytosol | - | - | -
tetrahydrodipicolinate succinylase | H2O + Succinyl-CoA + 2,3,4,5-Tetrahydrodipicolinate -> CoA + N-Succinyl-2-L-amino-6-oxoheptanedioate | cytosol | 2.3.1.117 | Acinetobacter_pittii_IEC338SC__.RAST.CDS.3316 | -
succinyl-diaminopimelate desuccinylase | H2O + N-Succinyl-LL-2,6-diaminoheptanedioate -> LL-2,6-Diaminoheptanedioate + Succinate | cytosol | 3.5.1.18 | Acinetobacter_pittii_IEC338SC__.RAST.CDS.3568 | -